Organism: Nicotiana sylvestris
Source: PlantRegMap

Genes with the motif in their promoter (1064):
LOC104217899, LOC104249916, LOC104234982, LOC104250159, LOC104249831, LOC104221887, LOC104233419, LOC104213414, LOC104221457, LOC104213131, LOC104219547, LOC104228293, LOC104228550, LOC104213491, LOC104243239, LOC104232254, LOC104221243, LOC104229132, LOC104247867, LOC104241630, LOC104224206, LOC104223621, LOC104233703, LOC104231752, LOC104217529,
LOC104233598, LOC104212451, LOC104237308, LOC104248067, LOC104244775, LOC104225347, LOC104243067, LOC104241762, LOC104242111, LOC104249772, LOC104230054, LOC104228376, LOC104226796, LOC104241118, LOC104248463, LOC104230507, LOC104250029, LOC104238321, LOC104224231, LOC104219081, LOC104237074, LOC104225544, LOC104237089, LOC104213189, LOC104217102,
TRNAA-UGC, LOC104214690, LOC104238501, LOC104223561, LOC104221478, LOC104221541, LOC104230244, LOC104217919, LOC104221374, LOC104213283, LOC104234585, LOC104227370, LOC104210581, LOC104220428, LOC104217165, LOC104211477, LOC104244333, LOC104219949, LOC104248278, LOC104227059, LOC104210446, LOC104236893, LOC104248961, LOC104238010, LOC104229332,
LOC104229880, LOC104220134, LOC104247331, LOC104226665, LOC104245623, LOC104218623, LOC104220040, LOC104247399, LOC104211150, LOC104228941, LOC104237374, LOC104229920, LOC104219189, LOC104240519, LOC104212334, LOC104246830, LOC104216618, LOC104248239, LOC104218851, LOC104224691, LOC104244272, LOC104243315, LOC104249427, LOC104232004, LOC104248856,
LOC104241399, LOC104217973, LOC104228361, LOC104249066, LOC104237470, LOC104231753, LOC104219445, LOC104227591, LOC104219333, LOC104233228, LOC104230404, LOC104223262, LOC104246785, LOC104234676, LOC104249328, LOC104215753, LOC104232844, LOC104240974, LOC104219631, LOC104238156, LOC104236320, LOC104211725, LOC104248468, LOC104245114, LOC104234305,
LOC104236347, LOC104233467, LOC104216754, TRNAV-AAC, LOC104220676, LOC104245444, LOC104211432, LOC104245403, LOC104211098, LOC104240665, LOC104238520, LOC104228215, LOC104223381, LOC104213490, LOC104214898, LOC104242553, LOC104223667, LOC104243350, LOC104234576, LOC104239132, LOC104223142, LOC104250114, LOC104211680, LOC104241217, LOC104224222,
LOC104234595, TRNAT-AGU, LOC104245354, LOC104214936, LOC104243839, LOC104218052, LOC104249796, LOC104222760, LOC104213995, LOC104242509, LOC104223425, LOC104243757, LOC104241732, LOC104243607, LOC104216962, LOC104234596, LOC104210653, TRNAK-UUU, LOC104220447, LOC104213896, LOC104241748, LOC104233586, LOC104248460, LOC104247954, LOC104212539,
LOC104212642, LOC104234891, LOC104241176, LOC104242047, LOC104249349, LOC104218495, LOC104250182, LOC104228407, LOC104211031, LOC104249255, LOC104236757, LOC104249060, LOC104212038, LOC104241121, LOC104232109, LOC104233556, LOC104240746, LOC104237958, LOC104245760, LOC104212001, LOC104240961, LOC104243652, LOC104215116, LOC104218858, LOC104219697,
LOC104243490, LOC104226314, LOC104217112, LOC104236856, LOC104219391, LOC104239921, LOC104227491, LOC104231418, LOC104214669, LOC104212460, LOC104240400, LOC104214114, LOC104229881, LOC104250003, LOC104214435, LOC104247034, LOC104211639, LOC104238509, LOC104224258, LOC104242094, LOC104227478, LOC104234521, LOC104234706, LOC104245098, LOC104220090,
LOC104246922, LOC104211632, LOC104245675, LOC104227000, LOC104231703, LOC104232831, LOC104223426, LOC104224170, LOC104214623, LOC104220674, LOC104248475, LOC104222804, LOC104246500, LOC104238500, LOC104214860, LOC104221758, LOC104227319, LOC104243795, LOC104227967, LOC104227639, LOC104234501, LOC104229705, LOC104236307, LOC104232103, LOC104229308,
LOC104223378, LOC104231563, LOC104219922, LOC104214212, LOC104218924, LOC104223008, LOC104223724, LOC104212910, LOC104245434, LOC104243482, LOC104214287, LOC104225722, LOC104233139, LOC104234023, LOC104241726, LOC104246570, LOC104217451, LOC104240064, LOC104233644, LOC104240261, LOC104213793, LOC104213530, LOC104213850, LOC104247853, LOC104226225,
LOC104233366, LOC104238680, LOC104220397, LOC104211122, LOC104215668, LOC104215942, LOC104211025, LOC104236135, LOC104232316, LOC104222291, LOC104212582, LOC104227585, LOC104249131, LOC104243962, LOC104239046, LOC104223238, LOC104213205, LOC104226836, LOC104219538, LOC104247391, LOC104225771, LOC104222154, LOC104232076, LOC104221412, LOC104234359,
LOC104237174, LOC104213403, LOC104246468, TRNAG-GCC, LOC104227731, LOC104224659, LOC104211598, LOC104235285, LOC104222625, LOC104214054, LOC104216403, LOC104231547, LOC104246395, LOC104249049, LOC104230143, LOC104222236, LOC104241978, LOC104224036, LOC104249837, LOC104232764, LOC104222733, LOC104213605, LOC104210885, LOC104225465, LOC104240247,
LOC104221031, LOC104220637, LOC104236636, LOC104220555, LOC104244039, LOC104238979, LOC104218192, LOC104249741, LOC104214963, LOC104245531, LOC104237907, LOC104228214, LOC104223993, LOC104239090, LOC104244577, LOC104217852, LOC104226072, LOC104227961, LOC104239063, LOC104239136, LOC104220974, LOC104244641, LOC104235730, LOC104229247, LOC104216349,
LOC104244766, LOC104219028, LOC104228045, LOC104242609, LOC104235138, LOC104211956, LOC104213603, LOC104224110, LOC104240280, LOC104241571, LOC104219441, LOC104224251, LOC104222720, LOC104244400, LOC104221934, LOC104231632, LOC104232034, LOC104213698, LOC104244319, LOC104237326, LOC104212205, LOC104233148, LOC104226741, LOC104218828, LOC104211478,
LOC104238836, LOC104213185, LOC104237231, LOC104225909, LOC104242723, LOC104228848, LOC104221609, LOC104223867, LOC104233202, LOC104245630, LOC104222893, LOC104220517, LOC104210398, LOC104249686, LOC104215757, LOC104242438, LOC104243614, LOC104236089, LOC104233504, LOC104248104, LOC104218297, LOC104234234, LOC104226053, LOC104226686, LOC104231856,
LOC104228681, LOC104246066, LOC104232222, LOC104214467, LOC104247940, LOC104213357, LOC104244961, LOC104213671, LOC104210392, LOC104230818, LOC104236416, LOC104238381, LOC104236517, LOC104243966, LOC104230025, LOC104223126, LOC104242253, LOC104227015, LOC104244756, LOC104248185, LOC104241919, LOC104227675, LOC104230064, LOC104215037, LOC104233349,
LOC104239863, LOC104220087, LOC104243432, LOC104227462, LOC104225258, LOC104239050, LOC104227866, LOC104241182, LOC104239507, LOC104245031, LOC104233807, LOC104244642, LOC104213075, LOC104227488, LOC104233067, LOC104241326, LOC104213888, LOC104242394, LOC104217137, LOC104244022, LOC104235110, LOC104218066, LOC104215861, LOC104222265, LOC104244737,
LOC104211617, LOC104215658, LOC104234987, LOC104249011, LOC104248595, LOC104239736, LOC104226110, LOC104247905, LOC104225589, LOC104222210, LOC104228971, LOC104211216, LOC104244311, LOC104210916, LOC104228454, LOC104247794, LOC104239544, LOC104214411, LOC104238355, LOC104240248, LOC104245017, LOC104212108, LOC104240328, LOC104239399, LOC104241791,
LOC104243177, LOC104227627, LOC104234950, LOC104235316, LOC104228115, LOC104216346, LOC104214359, LOC104224534, LOC104222175, LOC104241920, LOC104231005, LOC104228840, LOC104215856, TRNAI-AAU, LOC104222080, LOC104242172, LOC104247094, LOC104238602, LOC104233441, LOC104210369, LOC104217551, LOC104229571, LOC104210094, LOC104211881, LOC104219019,
LOC104243466, LOC104248956, TRNAK-CUU, LOC104210687, LOC104237390, TRNAH-GUG, TRNAV-CAC, LOC104236338, LOC104249735, LOC104211569, LOC104238349, LOC104217453, LOC104211088, LOC104220255, LOC104231926, LOC104211131, LOC104224263, LOC104250164, LOC104221050, LOC104227754, LOC104212726, LOC104247011, LOC104210971, LOC104215104, LOC104215269,
LOC104244106, LOC104237854, LOC104228631, LOC104232875, LOC104236853, LOC104214433, LOC104241427, LOC104229836, LOC104220380, LOC104210994, LOC104232064, LOC104240140, LOC104239654, LOC104246895, LOC104223032, LOC104210831, LOC104242541, LOC104218809, LOC104234179, LOC104224683, LOC104245669, LOC104232909, LOC104241482, LOC104219025, LOC104223395,
LOC104219236, LOC104244355, LOC104217418, LOC104237749, LOC104230870, LOC104234573, LOC104212727, LOC104237646, LOC104213636, LOC104239420, LOC104223521, LOC104219652, LOC104240776, LOC104227570, LOC104234838, LOC104245208, LOC104219458, LOC104220914, LOC104243308, LOC104234975, LOC104239270, LOC104222014, LOC104243864, LOC104224620, LOC104244609,
LOC104239081, LOC104211322, LOC104216925, LOC104216901, LOC104211039, LOC104232367, LOC104248238, LOC104227856, LOC104244343, LOC104224301, LOC104215448, LOC104241126, LOC104249588, LOC104213266, LOC104241016, LOC104247489, LOC104212552, LOC104219103, LOC104233922, LOC104234684, LOC104217398, LOC104240627, LOC104214103, LOC104229888, LOC104237579,
LOC104238649, LOC104216192, LOC104231784, LOC104213777, LOC104249213, LOC104232303, LOC104244276, LOC104237126, LOC104245972, LOC104226776, LOC104218183, LOC104217348, LOC104233490, LOC104227213, LOC104246180, LOC104243264, LOC104216671, LOC104221570, LOC104219830, LOC104218703, LOC104223575, LOC104247855, LOC104217799, LOC104214928, LOC104247488,
LOC104241902, LOC104225049, LOC104211709, LOC104218013, LOC104233063, LOC104237556, LOC104243024, LOC104247445, LOC104235864, LOC104239946, LOC104215008, LOC104233411, LOC104232383, LOC104223510, LOC104243540, LOC104223247, LOC104225028, LOC104237685, LOC104218715, LOC104213177, LOC104214979, LOC104233498, LOC104220347, LOC104233399, LOC104247204,
LOC104213480, LOC104237831, LOC104217415, LOC104229496, LOC104223837, LOC104215283, LOC104222845, LOC104218510, LOC104217109, LOC104223643, LOC104235409, LOC104223818, LOC104224774, LOC104245647, LOC104239321, LOC104247985, LOC104222815, LOC104248304, LOC104233429, LOC104240225, LOC104232152, LOC104229998, LOC104228396, LOC104235744, LOC104222763,
LOC104249984, LOC104225990, LOC104218827, LOC104221608, LOC104229655, LOC104249589, LOC104220748, LOC104220315, LOC104245255, LOC104220590, LOC104225478, LOC104237049, LOC104218576, LOC104221069, LOC104234654, LOC104226666, LOC104240319, LOC104215464, LOC104219713, LOC104248801, LOC104218534, LOC104235989, LOC104219387, LOC104222645, LOC104232087,
LOC104236551, LOC104239995, LOC104227957, LOC104236048, LOC104243807, LOC104210904, LOC104234511, LOC104234954, LOC104219162, LOC104211783, LOC104210764, LOC104212561, LOC104246746, LOC104232421, LOC104212480, LOC104232176, LOC104223157, LOC104209954, LOC104216991, LOC104213142, LOC104232857, LOC104213616, LOC104215686, LOC104232782, LOC104241486,
LOC104226784, LOC104218829, LOC104226853, LOC104220185, LOC104243955, LOC104235476, LOC104234095, LOC104235340, LOC104233055, LOC104246156, LOC104222363, LOC104245452, LOC104249058, LOC104211473, LOC104245186, LOC104239956, LOC104249028, LOC104220120, LOC104236313, LOC104219029, LOC104238955, LOC104225013, LOC104239879, LOC104245200, LOC104210191,
LOC104245656, LOC104245855, LOC104236717, LOC104218201, LOC104233307, LOC104244758, LOC104234398, LOC104246194, LOC104220140, LOC104210228, LOC104230813, LOC104230773, LOC104242104, LOC104214976, LOC104231437, LOC104238376, LOC104245388, LOC104239497, LOC104245298, LOC104230271, LOC104234022, LOC104227354, LOC104231319, LOC104225743, LOC104234389,
LOC104245868, LOC104240591, LOC104216042, LOC104231892, LOC104240620, LOC104246848, LOC104220158, LOC104219150, LOC104244064, LOC104212138, LOC104223949, TRNAF-GAA, LOC104214556, LOC104239220, LOC104214071, LOC104229246, LOC104235385, LOC104228867, LOC104219226, LOC104238928, LOC104215997, LOC104249815, LOC104217621, LOC104235899, LOC104244325,
LOC104246346, LOC104234008, LOC104232615, LOC104239930, LOC104216979, LOC104218951, LOC104210822, LOC104233681, LOC104249795, LOC104247367, LOC104235342, LOC104213660, LOC104213678, LOC104211586, LOC104249956, LOC104226927, LOC104228431, LOC104243654, LOC104234269, LOC104220419, LOC104211043, LOC104239718, LOC104241677, LOC104217412, LOC104240030,
LOC104239967, LOC104220494, LOC104229654, LOC104212017, LOC104244569, LOC104215360, LOC104213585, LOC104228034, LOC104243905, LOC104213593, LOC104248678, LOC104239418, LOC104230601, LOC104223071, LOC104214560, LOC104239933, LOC104216894, LOC104249726, LOC104227905, LOC104244134, LOC104224907, LOC104230683, LOC104249152, LOC104217043, LOC104222433,
LOC104216098, LOC104219616, LOC104236814, LOC104237389, LOC104214512, LOC104214436, LOC104210590, LOC104222529, LOC104243975, LOC104239463, LOC104227024, LOC104243627, LOC104236144, LOC104249190, LOC104245397, LOC104231253, LOC104229419, LOC104246288, LOC104231180, LOC104228174, LOC104230003, LOC104222060, LOC104214994, LOC104223830, LOC104248072,
LOC104215183, LOC104223226, LOC104237456, LOC104225822, LOC104236311, LOC104238673, LOC104241052, LOC104246850, LOC104224246, LOC104228385, LOC104231202, LOC104228359, LOC104213166, LOC104247530, LOC104218231, LOC104219157, LOC104231282, LOC104228190, LOC104213315, LOC104212826, LOC104216164, LOC104230701, LOC104237791, LOC104235355, LOC104239358,
LOC104213109, LOC104217422, LOC104217546, LOC104244028, LOC104226779, LOC104224429, LOC104244092, LOC104216719, LOC104239934, LOC104229703, LOC104227312, LOC104245752, LOC104231531, LOC104243568, LOC104225491, LOC104240119, LOC104214010, LOC104211877, LOC104248084, LOC104213951, LOC104211243, LOC104235123, LOC104235383, LOC104225234, LOC104237909,
LOC104235325, LOC104223812, LOC104229757, LOC104230716, LOC104213306, LOC104235702, LOC104247870, LOC104223655, LOC104230845, LOC104240614, LOC104223464, LOC104229072, LOC104217466, LOC104212769, LOC104214550, LOC104237789, LOC104220356, LOC104230023, LOC104211821, LOC104214495, LOC104211000, LOC104225911, LOC104231990, LOC104212051, LOC104240552,
LOC104241779, LOC104216379, LOC104242307, LOC104246910, LOC104225355, LOC104226385, LOC104244720, LOC104210984, LOC104226471, LOC104240331, LOC104220574, LOC104226216, LOC104214934, LOC104249780, LOC104248157, LOC104239951, LOC104235905, LOC104232003, LOC104216119, LOC104211377, LOC104212263, LOC104213295, LOC104232848, LOC104212933, LOC104246037,
LOC104239426, LOC104228223, LOC104232648, LOC104228051, LOC104211880, LOC104242074, LOC104232309, LOC104211312, LOC104213689, LOC104220767, LOC104231104, LOC104225383, LOC104222471, LOC104247097, LOC104230702, LOC104243532, LOC104229538, LOC104235828, LOC104214784, LOC104232483, LOC104220175, LOC104223023, LOC104226670, LOC104242936, LOC104245073,
LOC104248456, LOC104229348, LOC104216200, LOC104221090, LOC104247313, LOC104245695, LOC104212114, LOC104242316, LOC104230617, LOC104235996, LOC104217346, LOC104242033, LOC104223843, LOC104233532, LOC104238068, LOC104224602, trnH, LOC104216190, LOC104231953, LOC104214398, LOC104216087, LOC104219127, LOC104220449, LOC104246723, LOC104210482,
LOC104231338, LOC104214533, LOC104217656, LOC104221248, LOC104228177, LOC104237143, LOC104210850, LOC104212069, LOC104234957, LOC104234331, LOC104219267, LOC104225454, LOC104233592, LOC104229814, LOC104226408, LOC104220367, LOC104231353, LOC104243214, LOC104212666, LOC104231564, LOC104235307, LOC104221365, LOC104231559, LOC104244885, LOC104235444,
LOC104223871, LOC104235080, LOC104223901, LOC104230756, LOC104227353, LOC104248251, LOC104227060, LOC104229341, LOC104246745, LOC104249267, LOC104243638, LOC104237065, LOC104213396, LOC104216345

Regulon: LOC104233732 targets
